LPS core biosynthesis in Flagellimonas chongwuensis

Class: Bacterial outer membrane biogenesis. Proteins placed by automatic annotation (unreviewed entries).

Member: lipid IVA 3-deoxy-D-manno-octulosonic acid transferase (EC 2.4.99.12). Genes: GUA46_06335 (A0A850NHJ3)
  lipid IVA (E. coli) + CMP-3-deoxy-beta-D-manno-octulosonate = alpha-Kdo-(2->6)-lipid IVA (E. coli) + CMP + H(+) [RHEA:28066]
